Carbon fixation in photosynthetic organisms - Streptomyces atratus
KEGG pathway sata00710
Organism: Streptomyces atratus (Prokaryotes > Bacteria > Actinomycetota > Streptomyces)
Projected from a reference pathway through KEGG orthologs, so not all of it need apply to this organism.
Only part of this genome's gene assignments is listed here.
Class: Metabolism > Energy metabolism

CAM (Crassulacean acid metabolism), dark (module M00168, complete in this genome):
Step 1: Phosphoenolpyruvate + CO2 => Oxaloacetate. Orthophosphate + Oxaloacetate <=> H2O + Phosphoenolpyruvate + CO2 (R00345, EC 4.1.1.31). Catalysed by phosphoenolpyruvate carboxylase: C5746_17120.
Step 2: Oxaloacetate => (S)-Malate. (S)-Malate + NAD+ <=> Oxaloacetate + NADH + H+ (R00342, EC 1.1.1.37). Catalysed by malate dehydrogenase: C5746_25425.

Reductive pentose phosphate cycle (Calvin cycle) (module M00165, partly present):
Step 1: CO2 + D-Ribulose 1,5-bisphosphate => 3-Phospho-D-glycerate. Reaction R00024.
Step 2: 3-Phospho-D-glycerate => 3-Phospho-D-glyceroyl phosphate. ATP + 3-Phospho-D-glycerate <=> ADP + 3-Phospho-D-glyceroyl phosphate (R01512, EC 2.7.2.3). Catalysed by phosphoglycerate kinase: pgk (C5746_04670), pgk (C5746_10575).
Step 3: 3-Phospho-D-glyceroyl phosphate => D-Glyceraldehyde 3-phosphate. D-Glyceraldehyde 3-phosphate + Orthophosphate + NAD+ <=> 3-Phospho-D-glyceroyl phosphate + NADH + H+ (R01061, EC 1.2.1.12). Catalysed by glyceraldehyde 3-phosphate dehydrogenase (phosphorylating): gap (C5746_01440), C5746_04140, gap (C5746_10580).
Step 4: D-Glyceraldehyde 3-phosphate <=> Glycerone phosphate (R01015, EC 5.3.1.1). Catalysed by triosephosphate isomerase (TIM): C5746_10570.
Step 5: D-Glyceraldehyde 3-phosphate + Glycerone phosphate => D-Fructose 1,6-bisphosphate. D-Fructose 1,6-bisphosphate <=> Glycerone phosphate + D-Glyceraldehyde 3-phosphate (R01068, EC 4.1.2.13). Catalysed by fructose-bisphosphate aldolase, class II: C5746_04750, C5746_19605, C5746_22850.
Step 6: D-Fructose 1,6-bisphosphate => D-Fructose 6-phosphate. D-Fructose 1,6-bisphosphate + H2O <=> D-Fructose 6-phosphate + Orthophosphate (R00762, EC 3.1.3.11). Catalysed by fructose-1,6-bisphosphatase II: glpX (C5746_26825).
Step 7: D-Fructose 6-phosphate + D-Glyceraldehyde 3-phosphate <=> D-Erythrose 4-phosphate + D-Xylulose 5-phosphate (R01067, EC 2.2.1.1). Catalysed by transketolase: C5746_05965, C5746_10515, C5746_36135, C5746_36140, C5746_37985.
Step 8: D-Erythrose 4-phosphate + Glycerone phosphate => Sedoheptulose 1,7-bisphosphate. Sedoheptulose 1,7-bisphosphate <=> Glycerone phosphate + D-Erythrose 4-phosphate (R01829, EC 4.1.2.13). Catalysed by fructose-bisphosphate aldolase, class II: C5746_04750, C5746_19605, C5746_22850.
Step 9: From the product of step 7: D-Erythrose 4-phosphate + D-Fructose 6-phosphate => Sedoheptulose 7-phosphate + D-Glyceraldehyde 3-phosphate. Sedoheptulose 7-phosphate + D-Glyceraldehyde 3-phosphate <=> D-Erythrose 4-phosphate + D-Fructose 6-phosphate (R08575, EC 2.2.1.2). Catalysed by transaldolase: tal (C5746_10520), tal (C5746_37990).
Step 10: From the product of step 8: Sedoheptulose 1,7-bisphosphate => Sedoheptulose 7-phosphate. Reaction R01845.
Step 11: Sedoheptulose 7-phosphate + D-Glyceraldehyde 3-phosphate <=> D-Ribose 5-phosphate + D-Xylulose 5-phosphate (R01641, EC 2.2.1.1). Catalysed by transketolase: C5746_05965, C5746_10515, C5746_36135, C5746_36140, C5746_37985.
Step 12: D-Ribose 5-phosphate <=> D-Ribulose 5-phosphate (R01056, EC 5.3.1.6). Catalysed by ribose 5-phosphate isomerase B: C5746_14165.
Step 13: From the product of step 11: D-Xylulose 5-phosphate => D-Ribulose 5-phosphate. D-Ribulose 5-phosphate <=> D-Xylulose 5-phosphate (R01529, EC 5.1.3.1). Catalysed by ribulose-phosphate 3-epimerase: rpe (C5746_07790).
Step 14: D-Ribulose 5-phosphate => D-Ribulose 1,5-bisphosphate. Reaction R01523.

Further reactions:
Pyruvate => Phosphoenolpyruvate. ATP + Pyruvate + Orthophosphate <=> AMP + Phosphoenolpyruvate + Diphosphate (R00206, EC 2.7.9.1). Catalysed by pyruvate, orthophosphate dikinase: C5746_05300, C5746_13565.

Modules complete in this genome:
CAM (Crassulacean acid metabolism), dark (M00168)
